A KEGG organism pathway
Organism: Nocardioides euryhalodurans (Prokaryotes > Bacteria > Actinomycetota > Nocardioides)
Derived from the reference map by orthology, which does not show that the pathway is active here.

Genes
- EXE57_18510: ribonuclease III [K03685; EC 3.1.26.3]
- EXE57_17570: oligoribonuclease [K13288; EC 3.1.-.-]
- EXE57_18780: serine/threonine protein kinase [K07178; EC 2.7.11.1]

Name of this pathway: Ribosome biogenesis in eukaryotes - Nocardioides euryhalodurans
KEGG pathway noy03008
Class: Genetic Information Processing > Translation
